XMP biosynthesis via de novo pathway in Catellatospora chokoriensis

Class: Purine metabolism. Proteins placed by automatic annotation (unreviewed entries).

Sub-pathway: XMP from IMP
Step 1 of 1: IMP dehydrogenase (EC 1.1.1.205). Genes: guaB_1 (Cch02nite_35890, A0A8J3NRP4)
  IMP + NAD(+) + H2O = XMP + NADH + H(+) [RHEA:11708]
